AGORA2 Anaerostipes sp 3 2 56FAA: Vitamin B12 metabolism
Organism: Anaerostipes sp 3 2 56FAA
29 reactions and 28 genes.

1. Cobinamide adenyltransferase, EC 2.5.1.17
   ATP + Cobinamide + proton ⇌ Adenosyl cobinamide + triphosphate(5-)  (cytosol)
   Genes: 665937.3.peg.2685

2. Adenosyl cobinamide kinase, EC 2.7.1.156
   Adenosyl cobinamide + ATP → Adenosyl cobinamide phosphate + ADP + proton  (cytosol)
   Genes: 665937.3.peg.1330

3. Adenosyl cobinamide phosphate guanyltransferase, EC 2.7.1.156
   Adenosyl cobinamide phosphate + GTP + proton → Adenosine-GDP-cobinamide + Diphosphate  (cytosol)
   Genes: 665937.3.1330_35.peg

4. Adenosylcobalamin 5-phosphate synthase, EC 3.1.3.73
   Adenosine-GDP-cobinamide + N1-(alpha-D-ribosyl)-5,6-dimethylbenzimidazole → Adenosylcobalamin + GMP + proton  (cytosol)
   Genes: 665937.3.1328_38.peg or 665937.3.1329_38.peg

5. cob(I)alamin adenosyltransferase, EC 2.5.1.17
   ATP + Cob(I)alamin + proton ⇌ Adenosylcobalamin + triphosphate(5-)  (cytosol)
   Genes: 665937.3.peg.2685

6. Adenosyl cobinamide kinase (GTP), EC 2.7.1.156
   Adenosyl cobinamide + GTP → Adenosyl cobinamide phosphate + GDP + proton  (cytosol)
   Genes: 665937.3.peg.1330

7. precorrin-3B C17-methyltransferase, EC 2.1.1.131
   S-Adenosyl-L-methionine + cobalt-precorrin 3 → S-Adenosyl-L-homocysteine + cobalt-precorrin 4  (cytosol)
   Genes: 665937.3.1335_8.peg or 665937.3.1336_8.peg or 665937.3.1337_9.peg

8. precorrin-5 C1-methyltransferase, EC 2.1.1.-
   S-Adenosyl-L-methionine + cobalt-precorrin 5 + Water → Acetaldehyde + S-Adenosyl-L-homocysteine + cobalt-precorrin 6 + proton  (cytosol)
   Genes: 665937.3.peg.1340

9. precorrin-6A reductase, EC 1.3.1.54
   cobalt-precorrin 6 + proton + Nicotinamide adenine dinucleotide phosphate - reduced → cobalt-dihydro-precorrin 6 + Nicotinamide adenine dinucleotide phosphate  (cytosol)
   Genes: 665937.3.1334_15_21_17.peg

10. precorrin-6Y C5,15-methyltransferase (decarboxylating), EC 2.1.1.132
   2 S-Adenosyl-L-methionine + cobalt-dihydro-precorrin 6 → 2 S-Adenosyl-L-homocysteine + Carbon dioxide + cobalt-precorrin 8 + proton  (cytosol)
   Genes: 665937.3.1334_15_21_17.peg

11. precorrin-8X methylmutase, EC 5.4.1.2
   cobalt-precorrin 8 ⇌ Cobyrinate  (cytosol)
   Genes: 665937.3.1322_24.peg

12. Cob(II)yrinate a,c-diamide synthase (glutamine-hydrolysing), EC 6.3.1.-
   2 ATP + Cobyrinate + 2 L-glutamine + Water → 2 ADP + Cob(II)yrinate a,c diamide + 2 L-glutamate + proton + Diphosphate  (cytosol)
   Genes: 665937.3.1332_28.peg or 665937.3.1333_28.peg

13. cob(II)yrinic acid a,c-diamide reductase, EC 1.16.8.1
   2 Cob(II)yrinate a,c diamide + Nicotinamide adenine dinucleotide - reduced → 2 Cob(I)yrinate a,c diamide + proton + Nicotinamide adenine dinucleotide  (cytosol)
   Genes: 665937.3.peg.1332 or 665937.3.peg.1333

14. cob(I)yrinic acid a,c-diamide adenosyltransferase, EC 2.5.1.17
   ATP + Cob(I)yrinate a,c diamide + proton → Adenosyl cobyrinate diamide + triphosphate(5-)  (cytosol)
   Genes: 665937.3.2685_31.peg

15. adenosylcobyric acid synthase (glutamine-hydrolysing), EC 6.3.5.10
   Adenosyl cobyrinate diamide + 4 ATP + 4 L-glutamine + 4 Water → adenosyl-cobyric acid + 4 ADP + 4 L-glutamate + 4 proton + 4 hydrogenphosphate  (cytosol)
   Genes: 665937.3.1323.peg

16. adenosylcobinamide-phosphate synthase, EC 6.3.1.10
   adenosyl-cobyric acid + D-1-Aminopropan-2-ol O-phosphate + ATP → Adenosyl cobinamide phosphate + ADP + proton + hydrogenphosphate  (cytosol)
   Genes: 665937.3.1325_33.peg

17. Precorrin-5 C1-methyltransferase, step 2
   S-Adenosyl-L-methionine + Cobalt-precorrin-5b → S-Adenosyl-L-homocysteine + cobalt-precorrin 6  (cytosol)
   Genes: 665937.3.1340_13.peg

18. precorrin-3B C17-methyltransferase, EC 2.1.1.131
   S-Adenosyl-L-methionine + Precorrin 3B → S-Adenosyl-L-homocysteine + 3 proton + Precorrin 4  (cytosol)
   Genes: 665937.3.1335_8.peg or 665937.3.1336_8.peg or 665937.3.1337_9.peg

19. precorrin-4 C11-methyltransferase, EC 2.1.1.133
   S-Adenosyl-L-methionine + Precorrin 4 → S-Adenosyl-L-homocysteine + proton + Precorrin 5  (cytosol)
   Genes: 665937.3.1338.peg

20. precorrin-6A reductase, EC 1.3.1.54
   proton + Nicotinamide adenine dinucleotide phosphate - reduced + Precorrin 6A → Nicotinamide adenine dinucleotide phosphate + Precorrin 6B  (cytosol)
   Genes: 665937.3.1334_15_21_17.peg

21. precorrin-6Y C5,15-methyltransferase (decarboxylating), EC 2.1.1.132
   2 S-Adenosyl-L-methionine + Precorrin 6B → 2 S-Adenosyl-L-homocysteine + Carbon dioxide + 2 proton + Precorrin 8  (cytosol)
   Genes: 665937.3.1334_15_21_17.peg

22. precorrin-8X methylmutase, EC 5.4.1.2
   proton + Precorrin 8 → Hydrogenobyrinate  (cytosol)
   Genes: 665937.3.1322_24.peg

23. Hydrogenobyrinate  <=> Hydrogenobyrinate a,c diamide, EC 6.3.5.9, 6.3.5.11
   2 ATP + 2 L-glutamine + Water + Hydrogenobyrinate → 2 ADP + 2 L-glutamate + proton + Hydrogenobyrinate a,c diamide + Diphosphate  (cytosol)
   Genes: 665937.3.1332_28.peg or 665937.3.1333_28.peg

24. alpha-ribazole 5-phosphate phosphatase, EC 3.1.3.-
   N1-(5-Phospho-alpha-D-ribosyl)-5,6-dimethylbenzimidazole + Water → hydrogenphosphate + N1-(alpha-D-ribosyl)-5,6-dimethylbenzimidazole  (cytosol)
   Genes: 665937.3.peg.1326

25. threonine-phosphate decarboxylase, EC 4.1.1.81
   proton + L-Threonine O-3-phosphate → D-1-Aminopropan-2-ol O-phosphate + Carbon dioxide  (cytosol)
   Genes: 665937.3.1324.peg or 665937.3.3004.peg or 665937.3.3005.peg

26. uroporphyrinogen methyltransferase, EC 2.1.1.107
   2 S-Adenosyl-L-methionine + Uroporphyrinogen III → 2 S-Adenosyl-L-homocysteine + dihydrosirohydrochlorin + proton  (cytosol)
   Genes: 665937.3.peg.1290

27. precorrin-2 C20-methyltransferase, EC 2.1.1.130
   S-Adenosyl-L-methionine + dihydrosirohydrochlorin → S-Adenosyl-L-homocysteine + proton + Precorrin 3 A  (cytosol)
   Genes: 665937.3.1339.peg

28. sirohydrochlorin dehydrogenase (NAD), EC 1.3.1.76, 2.1.1.107
   dihydrosirohydrochlorin + Nicotinamide adenine dinucleotide → proton + Nicotinamide adenine dinucleotide - reduced + sirohydrochlorin  (cytosol)
   Genes: 665937.3.1290_2.peg

29. sirohydrochlorin cobaltochelatase, irreversible, EC 4.99.1.3
   Co2+ + sirohydrochlorin → cobalt-precorrin 2 + proton  (cytosol)
   Genes: 665937.3.1295_3.peg

Genes: 665937.3.1330_35.peg, 665937.3.1325_33.peg, 665937.3.1323.peg, 665937.3.peg.1330, 665937.3.1328_38.peg, 665937.3.1329_38.peg, 665937.3.peg.2685, 665937.3.1335_8.peg, 665937.3.1336_8.peg, 665937.3.1337_9.peg, 665937.3.peg.1340, 665937.3.1340_13.peg, 665937.3.1334_15_21_17.peg, 665937.3.1322_24.peg, 665937.3.2685_31.peg, 665937.3.peg.1332, 665937.3.peg.1333, 665937.3.1332_28.peg, 665937.3.1333_28.peg, 665937.3.1338.peg, 665937.3.1339.peg, 665937.3.peg.1326, 665937.3.1295_3.peg, 665937.3.1290_2.peg, 665937.3.1324.peg, 665937.3.3004.peg, 665937.3.3005.peg, 665937.3.peg.1290